One subsystem of EMBL GEMs Thiorhodococcus drewsii AZ1, a genome-scale metabolic model of Thiorhodococcus drewsii AZ1: 3 reactions and 2 genes.
The model file names no subsystems; reactions are grouped by the subsystem or pathway that their identifiers have in BiGG, VMH, KEGG or MetaCyc, so a group may be only a fragment of its pathway.

reaction | equation | compartment | EC | gene rule | PMID
Adenosine 5'-phosphosulfate reductase; | Adenosine 5'-phosphosulfate + Reduced thioredoxin => AMP + 2 H+ + Sulfite + Oxidized thioredoxin | cytosol | 1.8.4.10 | WP_007040237.1 | -
FMNH2 dependent monooxygenase | Reduced FMN + O2 + Taurine => Aminoacetaldehyde + FMN + H+ + H2O + Sulfite | cytosol | - | - | -
Aminoacetaldehyde oxidation | Aminoacetaldehyde + H2O + NAD+ => Glycine + 2 H+ + NADH | cytosol | - | WP_007039297.1 | -

Genes: WP_007039297.1, WP_007040237.1

Subsystem: Sulfur metabolism